# Nucleotide excision repair - Ornithinimicrobium pratense
KEGG pathway serw03420
Organism: Ornithinimicrobium pratense (Prokaryotes > Bacteria > Actinomycetota > Ornithinimicrobium)
Derived from the reference map by orthology, which does not show that the pathway is active here.
Class: Genetic Information Processing > Replication and repair

Nucleotide excision repair (NER) is a mechanism to recognize and repair bulky DNA damage caused by compounds, environmental carcinogens, and exposure to UV-light. In humans hereditary defects in the NER pathway are linked to at least three diseases: xeroderma pigmentosum (XP), Cockayne syndrome (CS), and trichothiodystrophy (TTD). The repair of damaged DNA involves at least 30 polypeptides within two different sub-pathways of NER known as transcription-coupled repair (TCR-NER) and global genome repair (GGR-NER). TCR refers to the expedited repair of lesions located in the actively transcribed strand of genes by RNA polymerase II (RNAP II). In GGR-NER the first step of damage recognition involves XPC-hHR23B complex together with XPE complex (in prokaryotes, uvrAB complex). The following steps of GGR-NER and TCR-NER are similar.

Genes
  mfd (FY030_02515): transcription-repair coupling factor [K03723; EC 5.6.2.4]
  uvrA (FY030_08515): excinuclease ABC subunit UvrA [K03701]
  uvrB (FY030_08540): excinuclease ABC subunit UvrB [K03702]
  uvrC (FY030_08505): excinuclease ABC subunit UvrC [K03703]
  pcrA (FY030_10840): DNA helicase PcrA [K03657; EC 5.6.2.4]
  FY030_11070: ATP-dependent DNA helicase UvrD2 [K03657; EC 5.6.2.4]
  FY030_11085: ATP-dependent helicase [K03657; EC 5.6.2.4]
  polA (FY030_08585): DNA polymerase I [K02335; EC 2.7.7.7]
  ligA (FY030_03205): NAD-dependent DNA ligase LigA [K01972; EC 6.5.1.2]
  FY030_12545: DEAD/DEAH box helicase [K10843; EC 5.6.2.4]
